XMP biosynthesis via de novo pathway in Isoptericola dokdonensis DS-3

Class: Purine metabolism. Proteins placed by automatic annotation (unreviewed entries).

Sub-pathway: XMP from IMP
Step 1 of 1: IMP dehydrogenase (EC 1.1.1.205). Genes: guaB_2 (I598_1563, A0A168F9F8)
  IMP + NAD(+) + H2O = XMP + NADH + H(+) [RHEA:11708]
